A KEGG organism pathway
Organism: Streptomyces auratus (Prokaryotes > Bacteria > Actinomycetota > Streptomyces)
Derived from the reference map by orthology, which does not show that the pathway is active here.

## Reactions
* di-trans,poly-cis-Undecaprenyl diphosphate => di-trans,poly-cis-Undecaprenyl phosphate. di-trans,poly-cis-Undecaprenyl diphosphate + H2O <=> di-trans,poly-cis-Undecaprenyl phosphate + Orthophosphate (R05627, EC 3.6.1.27). Catalysed by undecaprenyl-diphosphatase: SU9_002240, SU9_031115; undecaprenyl-diphosphatase: SU9_019575.
* UDP-N-acetyl-D-glucosamine + di-trans,poly-cis-Undecaprenyl phosphate => N-Acetyl-alpha-D-glucosaminyl-diphospho-ditrans,octacis-undecaprenol. UDP-N-acetyl-D-glucosamine + di-trans,poly-cis-Undecaprenyl phosphate <=> N-Acetyl-alpha-D-glucosaminyl-diphospho-ditrans,octacis-undecaprenol + UMP (R12859, EC 2.7.8.33). Catalysed by UDP-GlcNAc:undecaprenyl-phosphate/decaprenyl-phosphate GlcNAc-1-phosphate transferase: SU9_023985.
* CDP-glycerol + 4-O-[(2R)-1-Glycerophospho]-N-acetyl-beta-D-mannosaminyl-(1->4)-N-acetyl-alpha-D-glucosaminyl-diphospho-ditrans,octacis-undecaprenol => PolyGroP-WTA. n CDP-glycerol + 4-O-[(2R)-1-Glycerophospho]-N-acetyl-beta-D-mannosaminyl-(1->4)-N-acetyl-alpha-D-glucosaminyl-diphospho-ditrans,octacis-undecaprenol <=> n CMP + PolyGroP-WTA (R12861, EC 2.7.8.12). Catalysed by CDP-glycerol glycerophosphotransferase: SU9_012715, SU9_013290.

Name of this pathway: Teichoic acid biosynthesis - Streptomyces auratus
KEGG pathway sauh00552
Class: Metabolism > Glycan biosynthesis and metabolism
